Organism: Garciella nitratireducens DSM 15102. Proteins placed by automatic annotation (unreviewed entries).

Sub-pathway: 5-aminolevulinate from L-glutamyl-tRNA(Glu)
Step 1 of 2: glutamyl-tRNA reductase (EC 1.2.1.70). Genes: hemA (SAMN02745973_00554, A0A1T4KIX1)
  (S)-4-amino-5-oxopentanoate + tRNA(Glu) + NADP(+) = L-glutamyl-tRNA(Glu) + NADPH + H(+) [RHEA:12344]
Step 2 of 2: glutamate-1-semialdehyde 2,1-aminomutase (EC 5.4.3.8). Genes: hemL (SAMN02745973_00559, A0A1T4KJ46)
  (S)-4-amino-5-oxopentanoate = 5-aminolevulinate [RHEA:14265]

Sub-pathway: coproporphyrinogen-III from 5-aminolevulinate
Step 1 of 4: porphobilinogen synthase (EC 4.2.1.24). Genes: SAMN02745973_00558 (A0A1T4KJ58)
  2 5-aminolevulinate = porphobilinogen + 2 H2O + H(+) [RHEA:24064]

Pathway: protoporphyrin-IX biosynthesis (porphyrin-containing compound metabolism) in Garciella nitratireducens DSM 15102.
